A KEGG organism pathway
Organism: Thermoanaerobacterium thermosaccharolyticum DSM 571 (Prokaryotes > Bacteria > Clostridia > Thermoanaerobacterium)
Genes are placed on KEGG's reference pathway by orthology. The organism may not use every step.

## Reaction sequence 1
1) L-Aspartate => 4-Phospho-L-aspartate. ATP + L-Aspartate <=> ADP + 4-Phospho-L-aspartate (R00480, EC 2.7.2.4). Catalysed by aspartate kinase: Tthe_1398.
2) 4-Phospho-L-aspartate => L-Aspartate 4-semialdehyde. L-Aspartate 4-semialdehyde + Orthophosphate + NADP+ <=> 4-Phospho-L-aspartate + NADPH + H+ (R02291, EC 1.2.1.11). Catalysed by aspartate-semialdehyde dehydrogenase: Tthe_1061.
3) L-Aspartate 4-semialdehyde => (2S,4S)-4-Hydroxy-2,3,4,5-tetrahydrodipicolinate. L-Aspartate 4-semialdehyde + Pyruvate <=> (2S,4S)-4-Hydroxy-2,3,4,5-tetrahydrodipicolinate + H2O (R10147, EC 4.3.3.7). Catalysed by 4-hydroxy-tetrahydrodipicolinate synthase: Tthe_0167, Tthe_1060.
4) (2S,4S)-4-Hydroxy-2,3,4,5-tetrahydrodipicolinate => 2,3,4,5-Tetrahydrodipicolinate. 2,3,4,5-Tetrahydrodipicolinate + NAD+ + H2O <=> (2S,4S)-4-Hydroxy-2,3,4,5-tetrahydrodipicolinate + NADH + H+ (R04198, EC 1.17.1.8). Catalysed by 4-hydroxy-tetrahydrodipicolinate reductase: Tthe_1059. Alternatively: 2,3,4,5-Tetrahydrodipicolinate + NADP+ + H2O <=> (2S,4S)-4-Hydroxy-2,3,4,5-tetrahydrodipicolinate + NADPH + H+ (R04199, EC 1.17.1.8). Catalysed by 4-hydroxy-tetrahydrodipicolinate reductase: Tthe_1059.
5) 2,3,4,5-Tetrahydrodipicolinate => N-Succinyl-2-L-amino-6-oxoheptanedioate. Succinyl-CoA + 2,3,4,5-Tetrahydrodipicolinate + H2O <=> CoA + N-Succinyl-2-L-amino-6-oxoheptanedioate (R04365, EC 2.3.1.117). Catalysed by 2,3,4,5-tetrahydropyridine-2,6-dicarboxylate N-succinyltransferase: Tthe_1058.
6) N-Succinyl-2-L-amino-6-oxoheptanedioate <=> N-Succinyl-LL-2,6-diaminoheptanedioate. N-Succinyl-LL-2,6-diaminoheptanedioate + 2-Oxoglutarate <=> N-Succinyl-2-L-amino-6-oxoheptanedioate + L-Glutamate (R04475, EC 2.6.1.17). Catalysed by acetylornithine/N-succinyldiaminopimelate aminotransferase: Tthe_0243.
7) N-Succinyl-LL-2,6-diaminoheptanedioate => LL-2,6-Diaminoheptanedioate. N-Succinyl-LL-2,6-diaminoheptanedioate + H2O <=> Succinate + LL-2,6-Diaminoheptanedioate (R02734, EC 3.5.1.18). Catalysed by succinyl-diaminopimelate desuccinylase: Tthe_2521.
8) LL-2,6-Diaminoheptanedioate <=> meso-2,6-Diaminoheptanedioate (R02735, EC 5.1.1.7). Catalysed by diaminopimelate epimerase: Tthe_1534.
9) meso-2,6-Diaminoheptanedioate => L-Lysine. meso-2,6-Diaminoheptanedioate <=> L-Lysine + CO2 (R00451, EC 4.1.1.20). Catalysed by diaminopimelate decarboxylase: Tthe_0610.

## Further reactions
meso-2,6-Diaminoheptanedioate => UDP-N-acetylmuramoyl-L-alanyl-gamma-D-glutamyl-meso-2,6-diaminopimelate. ATP + UDP-N-acetylmuramoyl-L-alanyl-D-glutamate + meso-2,6-Diaminoheptanedioate <=> ADP + Orthophosphate + UDP-N-acetylmuramoyl-L-alanyl-gamma-D-glutamyl-meso-2,6-diaminopimelate (R02788, EC 6.3.2.13). Catalysed by UDP-N-acetylmuramoyl-L-alanyl-D-glutamate--2,6-diaminopimelate ligase: Tthe_1771.
UDP-N-acetylmuramoyl-L-alanyl-gamma-D-glutamyl-meso-2,6-diaminopimelate => UDP-N-acetylmuramoyl-L-alanyl-D-glutamyl-6-carboxy-L-lysyl-D-alanyl-D-alanine. ATP + UDP-N-acetylmuramoyl-L-alanyl-gamma-D-glutamyl-meso-2,6-diaminopimelate + D-Alanyl-D-alanine <=> ADP + Orthophosphate + UDP-N-acetylmuramoyl-L-alanyl-D-glutamyl-6-carboxy-L-lysyl-D-alanyl-D-alanine (R04617, EC 6.3.2.10). Catalysed by UDP-N-acetylmuramoyl-tripeptide--D-alanyl-D-alanine ligase: Tthe_1770.
L-Homoserine <=> L-Aspartate 4-semialdehyde. L-Homoserine + NAD+ <=> L-Aspartate 4-semialdehyde + NADH + H+ (R01773, EC 1.1.1.3). Catalysed by homoserine dehydrogenase: Tthe_2599.
L-Homoserine <=> L-Aspartate 4-semialdehyde. L-Homoserine + NADP+ <=> L-Aspartate 4-semialdehyde + NADPH + H+ (R01775, EC 1.1.1.3). Catalysed by homoserine dehydrogenase: Tthe_2599.

## Compounds on the reference map, across all species
Acetyl-CoA; 2-Oxoglutarate; L-Lysine; L-Aspartate; L-Homoserine; 2-Oxoadipate; L-Aspartate 4-semialdehyde; N6-(L-1,3-Dicarboxypropyl)-L-lysine; LL-2,6-Diaminoheptanedioate; meso-2,6-Diaminoheptanedioate; L-2-Aminoadipate; (R)-2-Hydroxybutane-1,2,4-tricarboxylate; 4-Phospho-L-aspartate; L-2-Amino-6-oxoheptanedioate; 2,3,4,5-Tetrahydrodipicolinate; (Z)-But-1-ene-1,2,4-tricarboxylate; L-2-Aminoadipate 6-semialdehyde; N6-Acetyl-LL-2,6-diaminoheptanedioate; N-Succinyl-LL-2,6-diaminoheptanedioate; N-Succinyl-2-L-amino-6-oxoheptanedioate; UDP-N-acetylmuramoyl-L-alanyl-gamma-D-glutamyl-meso-2,6-diaminopimelate; UDP-N-acetylmuramoyl-L-alanyl-D-glutamyl-6-carboxy-L-lysyl-D-alanyl-D-alanine; alpha-Aminoadipoyl-S-acyl enzyme; N-Acetyl-L-2-amino-6-oxopimelate; L-2-Aminoadipate adenylate; Homoisocitrate; L-Pyrrolysine; LysW-gamma-L-alpha-aminoadipate; LysW-gamma-L-alpha-aminoadipyl 6-phosphate; LysW-gamma-L-alpha-aminoadipate 6-semialdehyde; LysW-gamma-L-lysine; (2S,4S)-4-Hydroxy-2,3,4,5-tetrahydrodipicolinate; (2R,3R)-3-Methylornithine; (2R,3R)-3-Methylornithinyl-N6-lysine; (2R,3R)-3-Methylglutamyl-5-semialdehyde-N6-lysine

The pathway described above: Lysine biosynthesis - Thermoanaerobacterium thermosaccharolyticum DSM 571
KEGG pathway ttm00300
Class: Metabolism > Amino acid metabolism

## Modules complete in this genome
Lysine biosynthesis, succinyl-DAP pathway, aspartate => lysine (M00016)

## Related pathways
Glycolysis / Gluconeogenesis; Citrate cycle (TCA cycle); Alanine, aspartate and glutamate metabolism; Glycine, serine and threonine metabolism; Lysine degradation; Peptidoglycan biosynthesis; Pyruvate metabolism
